Organism: Chromochloris zofingiensis
Source: CzofingiensisCyc enzyme list, placed on PMN pathways by enzyme name (computationally predicted pathway/genome database)

Reaction steps:
1. D-galactopyranuronate <=> aldehydo-D-galacturonate (spontaneous)
2. aldehydo-D-galacturonate + NADPH + H+ => L-galactonate + NADP+ (EC 1.1.1.365)
   enzyme: D-galacturonate reductase, encoded by Cz02g01280
3. L-galactonate + H+ <=> L-galactono-1,4-lactone + H2O (EC 3.1.1; location: cytosol, periplasm (sensu Gram-negative Bacteria))
   no enzyme is linked to this step in the database
4. 2 oxidized c-type cytochrome + L-galactono-1,4-lactone => L-ascorbate + 2 reduced c-type cytochrome + 3 H+ (EC 1.3.2.3)
   enzyme: L-galactono-1,4-lactone dehydrogenase, encoded by Cz16g21040, Cz16g21050

Genes (3): Cz02g01280, Cz16g21040, Cz16g21050

This is the pathway L-ascorbate biosynthesis VII (plants, D-galacturonate pathway)

Identifier: PWY-8143
Pathway class: Ascorbate Biosynthesis
Expected taxonomic range: Viridiplantae
References: PMID 18460785, 9620799, 12954627, 14976233, 14466265, 13363799, 10517845, 12524550, 20691085, 21984649

Summary (from the reference record of this pathway):
General Background L-ascorbate (ascorbic acid, vitamin C) is a reducing agent and antioxidant biosynthesized by plants, eukaryotic algae, some bacteria and many, but not all vertebrates.L-ascorbate is an essential vitamin in the diet of humans, non-human primates and certain other vertebrates that cannot biosynthesize it. These species rely on mechanisms for efficient uptake and recycling of this vitamin (see pathway ascorbate recycling (cytosolic)). A deficiency of vitamin C leads to the disorder scurvy. L-ascorbate is used in the pharmaceutical industry for the production of vitamin supplements, cosmetics and therapeutic preparations. It is also used in the food, beverage and animal feed industries. Reviewed in [PMID 16516325, 17222174]. In photosynthesizing plants and eukaryotic algae L-ascorbate has roles in metabolism, electron transport, the cell cycle and responses to pathogens and abiotic stress. When coupled with its redox system, the ascorbate/glutathione cycle, L-ascorbate can effectively regulate cellular hydrogen peroxide levels (see pathway ascorbate glutathione cycle) [PMID 18460785]. Interestingly, Cyanobacteriota do not possess any of the known enzymes for ascorbate biosynthesis, and minimize photo-oxidative stress using alternative mechanisms, such as peroxiredoxins, catalases and glutathione peroxidases, suggesting that the use of ascorbate evolved after the endosymbiotic acquisition of a cyanobacterial ancestor by a non-photosynthetic eukaryote [PMID 23109712, 25768426]. Ascorbate Biosynthesis in Plants Four different pathways for the biosynthesis of L-ascorbate have been described in plants. • The first plant pathway was suggested in 1998 by Wheeler et al [PMID 9620799]. The pathway starts from GDP-α-D-mannose and proceeds via the key intermediates L-galactopyranose and L-galactono-1,4-lactone (see L-ascorbate biosynthesis I (L-galactose pathway)). • A second pathway, known as the L-gulose pathway, also starts with GDP-α-D-mannose. However, that pathway proceeds via the key intermediates L-gulopyranose and L-gulono-1,4-lactone [PMID 12954627] (see L-ascorbate biosynthesis II (plants, L-gulose pathway)). • A third pathway was described from Fragaria x ananassa (strawberry). In that pathway L-ascorbate is formed from L-galactono-1,4-lactone, as in the first pathway. However, the pathway starts from D-galacturonate, and proceeds via L-galactonate [PMID 13363799, 12524550]. Tracer and feeding studies have also shown conversion of 6-O-methyl-β-D-galacturonate to L-ascorbate. (see L-ascorbate biosynthesis VII (plants, D-galacturonate pathway)). • A fourth pathway suggested that myo-inositol can also be channeled towards the production of L-ascorbate via EC 1.13.99.1, based on the effect of overexpressing the AT4G26260 gene. According to that proposal, D-glucuronate is reduced to L-gulonate, which is converted to L-ascorbate via L-gulono-1,4-lactone [PMID 14976233] (see L-ascorbate biosynthesis VI (plants, myo-inositol pathway)). About This Pathway Back in 1953 Isherwood et al described conversion of 6-O-methyl-β-D-galacturonate to L-ascorbate in Arabidopsis thaliana [PMID 13036892, 13126085]. Radiotracer [PMID 14466265] and biochemical evidence [PMID 13363799] suggested the enzymatic reduction of derivatives of D-galacturonate to L-galactonate by plant extracts. A 1999 study that looked at the biosynthesis of L-ascorbate in Arabidopsis thaliana by incubation with a range of potential biosynthetic precursors, analogs, and inhibitors confirmed that administration of 6-O-methyl-β-D-galacturonate to cultured cells substantially increases their L-ascorbate content [PMID 10517845]. Additional evidence for the existence of this pathway came with the demonstration that overexpression of EC 1.1.1.365, from Fragaria x ananassa (strawberry) in Arabidopsis thaliana plants results in increased levels of L-ascorbate [PMID 12524550]. This pathway utilizes sugars provided by the breakdown of cell walls to form L-ascorbate. The degradation of pectin releases 6-O-methyl-β-D-galacturonate, which is converted into D-galacturonate by methyl esterase. This is supported by the observation that the high L-ascorbate content found in tomato introgression lines IL124 compared with the parental M82 seems to be due to a higher expression of a pectinesterase and two polygalacturonases [PMID 20691085]. This pathway seems to be active mainly during fruit ripening in some species. In tomato, L-ascorbate synthesis in immature green fruit is enhanced only by the supply of L-galactose, whereas in red ripened fruits by feeding with either L-galactose and D-galacturonate [PMID 21984649].
